# Fatty Acid Oxidation (Myristate) (SMP0374477)

Organism: Bacteroides graminisolvens DSM 19988 = JCM 15093
Category: Metabolite Pathway / Metabolic
Propagated by homology from SMP0001037

## Summary
Fatty acid oxidation is also known as beta-oxidation. Fatty acids are an important energy source because they are anhydrous and can be reduced. Fatty acids are good sources of energy as they yield more energy than carbohydrates. The fatty acid oxidation pathway degrades fatty acids into acetyl-CoA under anaerobic and aerobic conditions. Enzymes of this pathway can process short and long chain fatty acids. The first step in the pathway is the conversion of acyl-CoA to enoyl-CoA. The pathway continues in a cycle, each turn removing two carbon atoms from the input acyl-CoA to produce acetyl-CoA. Each turn also produces NADH.

## Reactions among these elements
1. Tetradecanoyl-CoA  + Hydrogen Ion + an oxidized electron-transfer flavoprotein  => Reduced electron-transfer flavoprotein + (2E)-Tetradecenoyl-CoA

## Proteins
3-oxoacyl-[acyl-carrier-protein] synthase 2

## Genes in the diagram
menB, JCM15093_1189, JCM15093_291, JCM15093_1030

## Compounds and other labels in the diagram
(2E)-Tetradecenoyl-CoA; 3-Hydroxytetradecanoyl-CoA; 3-Oxotetradecanoyl-CoA; Acetyl-CoA; Adenosine monophosphate; Adenosine triphosphate; an oxidized electron-transfer flavoprotein ; Coenzyme A; Fatty acid; Hydrogen Ion; Lauroyl-CoA; Myristic acid; NAD; NADH; Reduced electron-transfer flavoprotein; Tetradecanoyl-CoA ; Water